MapMan bin: Vesicle trafficking > endocytic trafficking > clathrin-independent machinery
Species: Erigeron canadensis
Database: MapMan bin assignment (PLAZA 5.0)
Identifier: 22.4.5
Parent bin: Vesicle trafficking > endocytic trafficking
Child terms with annotated genes: Vesicle trafficking > endocytic trafficking > clathrin-independent machinery > adapter protein (Flotillin) (4)

Vesicle trafficking > endocytic trafficking > clathrin-independent machinery > adapter protein (Flotillin) (4):
ECA233G0211, ECA234G1579, ECA233G3077, ECA292G0003
